L-phenylalanine biosynthesis in Paenibacillus algicola

Class: Amino-acid biosynthesis. Proteins placed by automatic annotation (unreviewed entries).

Sub-pathway: phenylpyruvate from prephenate
Step 1 of 1: prephenate dehydratase (EC 4.2.1.51). Genes: pheA (E6C60_1277, A0A4V1G3Q3)
  prephenate + H(+) = 3-phenylpyruvate + CO2 + H2O [RHEA:21648]
